Folate biosynthesis - Spiroplasma corruscae
KEGG pathway scou00790
Organism: Spiroplasma corruscae (Prokaryotes > Bacteria > Mycoplasmatota > Spiroplasma)
Projected from a reference pathway through KEGG orthologs, so not all of it need apply to this organism.
Class: Metabolism > Metabolism of cofactors and vitamins

[Tetrahydrofolate biosynthesis, GTP => THF (module M00126, partly present)]
(1) GTP => Formamidopyrimidine nucleoside triphosphate. GTP + H2O <=> Formamidopyrimidine nucleoside triphosphate (R00428, EC 3.5.4.16). Catalysed by GTP cyclohydrolase I: SCORR_v1c02830.
(2) Formamidopyrimidine nucleoside triphosphate => 2,5-Diaminopyrimidine nucleoside triphosphate. Formamidopyrimidine nucleoside triphosphate + H2O <=> 2,5-Diaminopyrimidine nucleoside triphosphate + Formate (R05046, EC 3.5.4.16). Catalysed by GTP cyclohydrolase I: SCORR_v1c02830.
(3) 2,5-Diaminopyrimidine nucleoside triphosphate <=> 2,5-Diamino-6-(5'-triphosphoryl-3',4'-trihydroxy-2'-oxopentyl)-amino-4-oxopyrimidine (R05048, EC 3.5.4.16). Catalysed by GTP cyclohydrolase I: SCORR_v1c02830.
(4) 2,5-Diamino-6-(5'-triphosphoryl-3',4'-trihydroxy-2'-oxopentyl)-amino-4-oxopyrimidine => 7,8-Dihydroneopterin 3'-triphosphate. 7,8-Dihydroneopterin 3'-triphosphate + H2O <=> 2,5-Diamino-6-(5'-triphosphoryl-3',4'-trihydroxy-2'-oxopentyl)-amino-4-oxopyrimidine (R04639, EC 3.5.4.16). Catalysed by GTP cyclohydrolase I: SCORR_v1c02830.
(5) 7,8-Dihydroneopterin 3'-triphosphate => Dihydroneopterin phosphate. Reaction R04638. No gene is listed for this step.
(6) Dihydroneopterin phosphate => 7,8-Dihydroneopterin. Reaction R04621. No gene is listed for this step.
(7) 7,8-Dihydroneopterin => 6-(Hydroxymethyl)-7,8-dihydropterin. Reaction R03504. No gene is listed for this step.
(8) 6-(Hydroxymethyl)-7,8-dihydropterin => 6-Hydroxymethyl-7,8-dihydropterin diphosphate. Reaction R03503. No gene is listed for this step.
(9) From the product of step 7: 6-(Hydroxymethyl)-7,8-dihydropterin => Dihydropteroate. Reaction R03066. No gene is listed for this step.
(10) From the product of step 8: 6-Hydroxymethyl-7,8-dihydropterin diphosphate => Dihydropteroate. Reaction R03067. No gene is listed for this step.
(11) Dihydropteroate => Dihydrofolate. ATP + Dihydropteroate + L-Glutamate <=> ADP + Orthophosphate + Dihydrofolate (R02237, EC 6.3.2.12, 6.3.2.17). Catalysed by dihydrofolate synthase / folylpolyglutamate synthase: folC (SCORR_v1c00580).
(12) Dihydrofolate <=> Tetrahydrofolate. Tetrahydrofolate + NAD+ <=> Dihydrofolate + NADH + H+ (R00936, EC 1.5.1.3). Catalysed by dihydrofolate reductase: dfrA (SCORR_v1c02560). Alternatively: Tetrahydrofolate + NADP+ <=> Dihydrofolate + NADPH + H+ (R00939, EC 1.5.1.3). Catalysed by dihydrofolate reductase: dfrA.

[Further reactions]
* Dihydrofolate <=> Folate. Dihydrofolate + NAD+ <=> Folate + NADH + H+ (R02235, EC 1.5.1.3). Catalysed by dihydrofolate reductase: dfrA.
* Folate => Tetrahydrofolate. Tetrahydrofolate + 2 NAD+ <=> Folate + 2 NADH + 2 H+ (R00937, EC 1.5.1.3). Catalysed by dihydrofolate reductase: dfrA.
* Tetrahydrofolate <=> THF-L-glutamate. ATP + Tetrahydrofolate + L-Glutamate <=> ADP + Orthophosphate + THF-L-glutamate (R00942, EC 6.3.2.17). Catalysed by dihydrofolate synthase / folylpolyglutamate synthase: folC.
* Folate => Tetrahydrofolate. Tetrahydrofolate + 2 NADP+ <=> Folate + 2 NADPH + 2 H+ (R00940, EC 1.5.1.3). Catalysed by dihydrofolate reductase: dfrA.
* Dihydrofolate <=> Folate. Dihydrofolate + NADP+ <=> Folate + NADPH + H+ (R02236, EC 1.5.1.3). Catalysed by dihydrofolate reductase: dfrA.
* 7,8-Dihydrobiopterin => Tetrahydrobiopterin. Tetrahydrobiopterin + NADP+ <=> 7,8-Dihydrobiopterin + NADPH + H+ (R11765, EC 1.5.1.3). Catalysed by dihydrofolate reductase: dfrA.
* THF-polyglutamate <=> THF-polyglutamate. ATP + THF-polyglutamate(n) + L-Glutamate <=> ADP + Orthophosphate + THF-polyglutamate(n+1) (R04241, EC 6.3.2.17). Catalysed by dihydrofolate synthase / folylpolyglutamate synthase: folC.
